Pathway: Cortisol synthesis and secretion - Rhinopithecus roxellana (golden snub-nosed monkey)
KEGG pathway rro04927
Organism: Rhinopithecus roxellana (golden snub-nosed monkey) (Eukaryotes > Animals > Mammals > Primates)
The steps and any description are KEGG's general ones. This genome's genes are matched to them by orthology.
Class: Organismal Systems > Endocrine system

Interactions and regulation (reference wiring, genes placed by orthology):
  MC2R binds MRAP.
  POMC activates MC2R.
  MC2R activates GNAS/104663799 [GNAS].
  GNAS/104663799 [GNAS] activates ADCY1 group (ADCY1, ADCY2, ADCY3, ADCY4, ADCY5, ADCY6, ADCY7, ADCY8, ADCY9).
  ADCY1 group activates 3',5'-Cyclic AMP.
  3',5'-Cyclic AMP activates PRKACG/PRKACB/104661051 [PKA].
  PRKACG/PRKACB/104661051 [PKA] inhibits KCNK2.
  PRKACG/PRKACB/104661051 [PKA] activates NR5A1, NR4A1, SP1, PBX1 and CREB1 group (CREB1, ATF2, ATF4, CREB3L2, CREB3L4, CREB3L3, CREB3L1, CREB3, CREB5, ATF6B).
  NR5A1 induces expression of 104679773 [CYP11B1], 104656530 [CYP17A], STAR and NCEH1.
  KCNK2 indirectly activates CACNA1G group (CACNA1G, CACNA1H, CACNA1I, 115892733 [CACNA1I], 115892739 [CACNA1I]).
  CREB1 group induces expression of STAR, 104679773 [CYP11B1], 104656530 [CYP17A] and NCEH1.
  PBX1 induces expression of 104679773 [CYP11B1], 104656530 [CYP17A], STAR and NCEH1.
  SP1 induces expression of 104679773 [CYP11B1], 104656530 [CYP17A], STAR and NCEH1.
  NR4A1 induces expression of 104679773 [CYP11B1], 104656530 [CYP17A], STAR and NCEH1.
  AGT activates AGTR1.
  AGTR1 activates GNAQ/GNA11.
  GNAQ/GNA11 activates PLCB4 group (PLCB4, PLCB2, PLCB1, PLCB3).
  GNAQ/GNA11 indirectly inhibits KCNK2.
  PLCB4 group activates D-myo-Inositol 1,4,5-trisphosphate.
  D-myo-Inositol 1,4,5-trisphosphate activates ITPR1/ITPR2/ITPR3.
  NR0B1 inhibits NR5A1.
  Calcium cation inhibits KCNK2.

Genes:
  104654599: 3 beta-hydroxysteroid dehydrogenase/Delta 5-->4-isomerase type 1 [K00070; EC 1.1.1.145, 5.3.3.1]
  104654602: 3 beta-hydroxysteroid dehydrogenase/Delta 5-->4-isomerase type 1-like [K00070; EC 1.1.1.145, 5.3.3.1]
  104654605: 3 beta-hydroxysteroid dehydrogenase/Delta 5-->4-isomerase type 1 [K00070; EC 1.1.1.145, 5.3.3.1]
  104679773: cytochrome P450 11B1, mitochondrial [K00497; EC 1.14.15.4]
  104672245: cholesterol side-chain cleavage enzyme, mitochondrial isoform X1 [K00498; EC 1.14.15.6]
  104656530: steroid 17-alpha-hydroxylase/17,20 lyase [K00512; EC 1.14.14.19, 1.14.14.32]
  104674109: steroid 21-hydroxylase [K00513; EC 1.14.14.16]
  AGTR1 (104671550): type-1 angiotensin II receptor [K04166]
  MC2R (104671837): adrenocorticotropic hormone receptor [K04200]
  104661051: LOW QUALITY PROTEIN: cAMP-dependent protein kinase catalytic subunit alpha [K04345; EC 2.7.11.11]
  PRKACG (104662061): cAMP-dependent protein kinase catalytic subunit gamma isoform X1 [K04345; EC 2.7.11.11]
  PRKACB (104677489): cAMP-dependent protein kinase catalytic subunit beta isoform X1 [K04345; EC 2.7.11.11]
  ATF4 (104682563): cyclic AMP-dependent transcription factor ATF-4 [K04374]
  ATF2 (104672399): cyclic AMP-dependent transcription factor ATF-2 isoform X1 [K04450]
  NR4A1 (104670651): nuclear receptor subfamily 4 group A member 1 isoform X1 [K04465]
  GNAS (104663797): guanine nucleotide-binding protein G(s) subunit alpha isoforms XLas isoform X1 [K04632]
  104663799: neuroendocrine secretory protein 55 [K04632]
  GNAQ (104663314): guanine nucleotide-binding protein G(q) subunit alpha [K04634]
  GNA11 (104665456): guanine nucleotide-binding protein subunit alpha-11 [K04635]
  SP1 (104670595): transcription factor Sp1 [K04684]
  CACNA1C (104659017): voltage-dependent L-type calcium channel subunit alpha-1C isoform X1 [K04850]
  CACNA1D (104672388): voltage-dependent L-type calcium channel subunit alpha-1D isoform X1 [K04851]
  CACNA1F (104661816): voltage-dependent L-type calcium channel subunit alpha-1F isoform X5 [K04853]
  CACNA1G (104680284): voltage-dependent T-type calcium channel subunit alpha-1G isoform X1 [K04854]
  CACNA1H (104681557): voltage-dependent T-type calcium channel subunit alpha-1H isoform X1 [K04855]
  CACNA1I (104682582): LOW QUALITY PROTEIN: voltage-dependent T-type calcium channel subunit alpha-1I [K04856]
  115892733: LOW QUALITY PROTEIN: voltage-dependent T-type calcium channel subunit alpha-1I-like [K04856]
  115892739: LOW QUALITY PROTEIN: voltage-dependent T-type calcium channel subunit alpha-1I-like [K04856]
  CACNA1S (104661868): LOW QUALITY PROTEIN: voltage-dependent L-type calcium channel subunit alpha-1S [K04857]
  KCNA4 (104664222): potassium voltage-gated channel subfamily A member 4 [K04877]
  KCNK2 (104657055): potassium channel subfamily K member 2 isoform X1 [K04913]
  KCNK3 (104668518): potassium channel subfamily K member 3 [K04914]
  ITPR1 (104664252): inositol 1,4,5-trisphosphate receptor type 1 isoform X1 [K04958]
  ITPR2 (104675331): inositol 1,4,5-trisphosphate receptor type 2 [K04959]
  ITPR3 (104658948): inositol 1,4,5-trisphosphate receptor type 3 [K04960]
  POMC (104677878): pro-opiomelanocortin [K05228]
  PLCB4 (104655777): 1-phosphatidylinositol 4,5-bisphosphate phosphodiesterase beta-4 isoform X1 [K05858; EC 3.1.4.11]
  PLCB2 (104659669): 1-phosphatidylinositol 4,5-bisphosphate phosphodiesterase beta-2 isoform X1 [K05858; EC 3.1.4.11]
  PLCB1 (104668296): 1-phosphatidylinositol 4,5-bisphosphate phosphodiesterase beta-1 isoform X1 [K05858; EC 3.1.4.11]
  PLCB3 (104673127): 1-phosphatidylinositol 4,5-bisphosphate phosphodiesterase beta-3 [K05858; EC 3.1.4.11]
  CREB1 (104680220): cyclic AMP-responsive element-binding protein 1 isoform X1 [K05870]
  ADCY1 (104671165): adenylate cyclase type 1 isoform X1 [K08041; EC 4.6.1.1]
  ADCY2 (104674083): adenylate cyclase type 2 isoform X1 [K08042; EC 4.6.1.1]
  ADCY3 (104658457): adenylate cyclase type 3 isoform X1 [K08043; EC 4.6.1.1]
  ADCY4 (104662674): adenylate cyclase type 4 isoform X1 [K08044; EC 4.6.1.1]
  ADCY5 (104668142): adenylate cyclase type 5 [K08045; EC 4.6.1.1]
  ADCY6 (104654871): adenylate cyclase type 6 [K08046; EC 4.6.1.1]
  ADCY7 (104672569): adenylate cyclase type 7 isoform X1 [K08047; EC 4.6.1.1]
  ADCY8 (104675683): adenylate cyclase type 8 isoform X1 [K08048; EC 4.6.1.1]
  ADCY9 (104672288): adenylate cyclase type 9 isoform X1 [K08049; EC 4.6.1.1]
  NR5A1 (104664370): steroidogenic factor 1 isoform X3 [K08560]
  NR0B1 (104658213): nuclear receptor subfamily 0 group B member 1 isoform X1 [K08562]
  CREB5 (104681895): cyclic AMP-responsive element-binding protein 5 isoform X1 [K09047]
  CREB3L2 (104656623): cyclic AMP-responsive element-binding protein 3-like protein 2 [K09048]
  CREB3L4 (104663511): cyclic AMP-responsive element-binding protein 3-like protein 4 [K09048]
  CREB3L3 (104665486): cyclic AMP-responsive element-binding protein 3-like protein 3 isoform X1 [K09048]
  CREB3L1 (104668385): cyclic AMP-responsive element-binding protein 3-like protein 1 [K09048]
  CREB3 (104672444): cyclic AMP-responsive element-binding protein 3 [K09048]
  ATF6B (104674035): cyclic AMP-dependent transcription factor ATF-6 beta isoform X1 [K09049]
  PBX1 (104670173): pre-B-cell leukemia transcription factor 1 isoform X2 [K09355]
  AGT (104670705): angiotensinogen [K09821]
  LDLR (104670517): low-density lipoprotein receptor [K12473]
  SCARB1 (104666336): scavenger receptor class B member 1 isoform X1 [K13885]
  NCEH1 (104657163): neutral cholesterol ester hydrolase 1 isoform X1 [K14349; EC 3.1.1.-]
  ORAI1 (104666279): calcium release-activated calcium channel protein 1 [K16056]
  STAR (104679648): steroidogenic acute regulatory protein, mitochondrial [K16931]
  PDE8B (104656952): high affinity cAMP-specific and IBMX-insensitive 3',5'-cyclic phosphodiesterase 8B isoform X2 [K18437; EC 3.1.4.53]
  PDE8A (104667448): high affinity cAMP-specific and IBMX-insensitive 3',5'-cyclic phosphodiesterase 8A isoform X1 [K18437; EC 3.1.4.53]
  MRAP (104658736): melanocortin-2 receptor accessory protein [K22398]
